Organism: Dioscorea dumetorum
Source: MapMan bin assignment (PLAZA 5.0)

Genes assigned to this bin (4):
DDU479G0010, DDU556G0279, DDU790G0003, DDU826G0024

MapMan bin: Protein biosynthesis > ribosome biogenesis > small ribosomal subunit (SSU) > SSU proteome > component RPS12
Identifier: 17.1.3.1.13
Parent bin: Protein biosynthesis > ribosome biogenesis > small ribosomal subunit (SSU) > SSU proteome
